Organism: Digitaria exilis
Source: MapMan bin assignment (PLAZA 5.0)

Genes assigned to this bin (2):
- Dexi6B01G0015480
- DexiUA01G0001040

MapMan bin: Cell cycle organisation > germline development > male germ cell division > regulatory factor (DAZ)
Identifier: 13.7.1.2
Parent bin: Cell cycle organisation > germline development > male germ cell division
